Organism: Paradevosia tibetensis. Proteins placed by automatic annotation (unreviewed entries).

Sub-pathway: 2-oxobutanoate from L-threonine
Step 1 of 1: threonine ammonia-lyase (EC 4.3.1.19). Genes: ilvA (FNA67_10445, A0A5B9DQC0)
  L-threonine = 2-oxobutanoate + NH4(+) [RHEA:22108]

Sub-pathway: 2-oxobutanoate from pyruvate
Step 1 of 3: (R)-citramalate synthase (EC 2.3.3.21). Genes: FNA67_06925 (A0A5B9DL21)
  pyruvate + acetyl-CoA + H2O = (3R)-citramalate + CoA + H(+) [RHEA:19045]

Sub-pathway: L-isoleucine from 2-oxobutanoate
Step 1 of 4: acetolactate synthase (EC 2.2.1.6). Genes: FNA67_14600 (A0A5B9DPI5), ilvN (FNA67_14595, A0A5B9DPL8)
  2 pyruvate + H(+) = (2S)-2-acetolactate + CO2 [RHEA:25249]
Step 2 of 4: ketol-acid reductoisomerase (NADP(+)) (EC 1.1.1.86); ketol-acid reductoisomerase [NAD(P)(+)] (EC 1.1.1.383). Genes: ilvC (FNA67_14490, A0A5B9DRB4)
  (2R)-2,3-dihydroxy-3-methylbutanoate + NADP(+) = (2S)-2-acetolactate + NADPH + H(+) [RHEA:22068]
  (2R,3R)-2,3-dihydroxy-3-methylpentanoate + NADP(+) = (S)-2-ethyl-2-hydroxy-3-oxobutanoate + NADPH + H(+) [RHEA:13493]
Step 3 of 4: dihydroxy-acid dehydratase (EC 4.2.1.9). Genes: ilvD (FNA67_09900, A0A5B9DMX7)
  (2R)-2,3-dihydroxy-3-methylbutanoate = 3-methyl-2-oxobutanoate + H2O [RHEA:24809]
  (2R,3R)-2,3-dihydroxy-3-methylpentanoate = (S)-3-methyl-2-oxopentanoate + H2O [RHEA:27694]
Step 4 of 4: branched-chain-amino-acid transaminase (EC 2.6.1.42). Genes: ilvE (FNA67_15955, A0A5B9DS26)
  L-valine + 2-oxoglutarate = 3-methyl-2-oxobutanoate + L-glutamate [RHEA:24813]
  L-leucine + 2-oxoglutarate = 4-methyl-2-oxopentanoate + L-glutamate [RHEA:18321]
  L-isoleucine + 2-oxoglutarate = (S)-3-methyl-2-oxopentanoate + L-glutamate [RHEA:24801]

Pathway: L-isoleucine biosynthesis (amino-acid biosynthesis) in Paradevosia tibetensis.
